Organism: Marichromatium purpuratum 984, genome GCF_000224005.2 (Gammaproteobacteria); 1 of 6 orthologous groups of one pathway present.

- ChiX, Type X secretion system peptidoglycan hydrolase component ChiX (COG6078): MARPU_RS05720 (WP_005220711.1, 129 aa)
Not found in this genome: ChiW (COG6077), ChiY (COG6079), ChiZ (COG6080), LydA (COG6081), ZliS (COG3926)

Pathway or system: Type X secretion system.
